Organism: Zea mays Oh7B
Source: MaizeGDB_E2P2_Oh7B E2P2 pathway table (computationally predicted pathway/genome database)

Reaction steps:
1. linoleate + dioxygen => (13S)-HPODE (EC 1.13.11.12)
   enzyme: linoleate 13S-lipoxygenase, encoded by Zm00038ab006340, Zm00038ab036280, Zm00038ab069540, Zm00038ab083470, Zm00038ab209540, Zm00038ab241020, Zm00038ab434010
2. (13S)-HPODE => etheroleate + H2O (EC 4.2.1.M18)
   no enzyme is linked to this step in the database

Genes (7): Zm00038ab006340, Zm00038ab036280, Zm00038ab069540, Zm00038ab083470, Zm00038ab209540, Zm00038ab241020, Zm00038ab434010

The pathway described above is: divinyl ether biosynthesis II

Identifier: PWY-5409
Pathway class: Fatty Acid Derivative Biosynthesis
Expected taxonomic range: Viridiplantae
Evidence in the reference record: computational

Summary (from the reference record of this pathway):
Divinyl ethers colneleic acid and colnelenic acid are known plant defense compounds, reported from a few solanaceae species including tomato, potato and tobacco. They are produced by the concerted activities of 9-lipoxygenase (9-LOX) and 9-divinyl ether synthase (9-DES) from linoleic acid and linolenic acid (divinyl ether biosynthesis I). In addition to these two well known divinyl ethers, divinyl ethers that are produced by 13-LOX and 13-DES have been reported from garlic.
